BAG1
Organism: Homo sapiens
Evidence: text mining, prediction, high-throughput screens or automatic expansion of pathway diagrams; not curated as such by hand
Identifier: Q99933
Protein name: BAG family molecular chaperone regulator 1

Text-mined or predicted regulation:
TP53 (Cellular tumor antigen p53) represses transcription of BAG1 [ExTRI, GEREDB, RegNetwork, TRED, DoRothEA confidence D; PMID 10467399, 15031599]
ESR1 (Estrogen receptor) regulates transcription of BAG1 [HTRIdb, PAZAR, DoRothEA confidence D; PMID 18414489]
NFKB1 complex induces transcription of BAG1 [ExTRI; PMID 20858459]
NFKB1 (Nuclear factor NF-kappa-B p105 subunit) induces transcription of BAG1 [ExTRI; PMID 9396724]
NFKB1+NFKB2 complex induces transcription of BAG1 [ExTRI; PMID 20858459]
NFKB1+REL complex induces transcription of BAG1 [ExTRI; PMID 20858459]
NFKB1+RELA complex induces transcription of BAG1 [ExTRI; PMID 20858459]
NFKB1+RELB complex induces transcription of BAG1 [ExTRI; PMID 20858459]
NFKB2 complex induces transcription of BAG1 [ExTRI; PMID 20858459]
NFKB2+REL complex induces transcription of BAG1 [ExTRI; PMID 20858459]
NFKB2+RELA complex induces transcription of BAG1 [ExTRI; PMID 20858459]
NFKB2+RELB complex induces transcription of BAG1 [ExTRI; PMID 20858459]
REL complex induces transcription of BAG1 [ExTRI; PMID 20858459]
RELA complex induces transcription of BAG1 [ExTRI; PMID 20858459]
RELA+RELB complex induces transcription of BAG1 [ExTRI; PMID 20858459]
RELB complex induces transcription of BAG1 [ExTRI; PMID 20858459]
REL+RELA complex induces transcription of BAG1 [ExTRI; PMID 20858459]
REL+RELB complex induces transcription of BAG1 [ExTRI; PMID 20858459]
TP73 (Tumor protein p73) induces transcription of BAG1 [ExTRI; PMID 19293798]
Transcription factors without a cited paper, each regulates transcription of BAG1: E2F1, ETS1, FOXA1, STAT1, TFAP2C [PAZAR, DoRothEA confidence D]; GLYR1 [ReMap, DoRothEA confidence D]; PGR [RegNetwork, TRED, DoRothEA confidence D]